# Streptomyces camelliae HUAS 2-6

Carbohydrate-active enzymes of this genome, by CAZy family (locus or protein name [GenBank protein]).
Taxonomy ID: 3004093
Lineage: cellular organisms; Bacteria; Bacillati; Actinomycetota; Actinomycetes; Kitasatosporales; Streptomycetaceae; Streptomyces
Glycoside Hydrolases (GH) in 192 proteins; GlycosylTransferases (GT) in 74 proteins; Polysaccharide Lyases (PL) in 13 proteins; Carbohydrate Esterases (CE) in 18 proteins; Carbohydrate-Binding Modules (CBM) in 94 proteins

GH1 (3): O1G22_28410 [WBO66449.1]; O1G22_01330 [WBO61599.1]; O1G22_26705 [WBO66140.1]
GH2 (4): O1G22_07360 [WBO62650.1]; O1G22_05425 [WBO62296.1]; O1G22_10205 [WBO63174.1]; O1G22_09485 [WBO63037.1]
GH3 (5): O1G22_16790 [WBO64371.1]; O1G22_29030 [WBO66560.1]; O1G22_27000 [WBO66194.1]; O1G22_10405 [WBO63209.1]; O1G22_02295 [WBO61760.1]
GH3+CBM6 (3): O1G22_00320 (fragment) [WBO61437.1]; O1G22_01290 [WBO61593.1]; O1G22_12130 [WBO63519.1]
GH4 (2): O1G22_27610 [WBO66308.1]; O1G22_07325 [WBO62644.1]
GH5 (1): O1G22_05220 [WBO62263.1]
GH5+CBM2 (1): O1G22_23430 [WBO65560.1]
GH5+CBM46 (1): O1G22_00275 [WBO61429.1]
GH6 (3): O1G22_26515 [WBO66108.1]; O1G22_01110 [WBO61561.1]; O1G22_01115 [WBO61562.1]
GH10 (1): O1G22_34990 [WBO67658.1]
GH10+CBM13+GH62 (1): O1G22_20025 [WBO64956.1]
GH10+CBM2 (1): O1G22_16780 [WBO64369.1]
GH11 (1): O1G22_38770 [WBO68342.1]
GH12 (2): O1G22_12090 [WBO63513.1]; O1G22_01310 [WBO61596.1]
GH13 (9): O1G22_20370 [WBO65020.1]; O1G22_09820 (TreY) [WBO63103.1]; O1G22_13505 [WBO63772.1]; O1G22_24095 [WBO65678.1]; O1G22_29920 [WBO66719.1]; O1G22_31770 [WBO67059.1]; O1G22_13510 (TreS) [WBO63773.1]; O1G22_38115 (TreS) [WBO68225.1]; O1G22_38120 [WBO68226.1]
GH13+CBM20+CBM20 (1): O1G22_29925 [WBO66720.1]
GH13+CBM41+CBM41+CBM48+GH13 (1): O1G22_29930 (PulA) [WBO66721.1]
GH15 (4): O1G22_04615 [WBO62158.1]; O1G22_32415 [WBO67182.1]; O1G22_32740 [WBO69426.1]; O1G22_36250 [WBO67886.1]
GH16 (2): O1G22_20055 [WBO64961.1]; O1G22_38845 [WBO68355.1]
GH16+CBM6 (1): O1G22_07380 [WBO62654.1]
GH18+CBM16 (2): O1G22_04000 [WBO62055.1]; O1G22_39385 [WBO68456.1]
GH18+CBM5 (1): O1G22_04440 [WBO62131.1]
GH20 (3): O1G22_16190 [WBO64259.1]; O1G22_26790 [WBO66154.1]; O1G22_25845 [WBO65987.1]
GH23 (1): O1G22_22455 [WBO65385.1]
GH25 (5): O1G22_13345 [WBO63741.1]; O1G22_14145 [WBO63888.1]; O1G22_32335 [WBO67168.1]; O1G22_36290 [WBO67894.1]; O1G22_38630 [WBO68316.1]
GH27 (1): O1G22_38505 [WBO68294.1]
GH27+CBM13 (1): O1G22_01060 [WBO61556.1]
GH27+CBM35 (1): O1G22_37975 [WBO68200.1]
GH27+CBM51 (1): O1G22_36810 [WBO67986.1]
GH27+CBMnc+CBM13 (1): O1G22_05195 [WBO62259.1]
GH28 (1): O1G22_09585 [WBO63057.1]
GH29 (1): O1G22_37070 [WBO68036.1]
GH29+CBM13 (2): O1G22_03460 [WBO61960.1]; O1G22_01040 [WBO61552.1]
GH30 (1): O1G22_26395 [WBO66086.1]
GH30+CBM13 (1): O1G22_09465 [WBO63033.1]
GH31 (7): O1G22_00270 [WBO61428.1]; O1G22_12080 [WBO63511.1]; O1G22_01335 (YicI) [WBO61600.1]; O1G22_04435 [WBO69109.1]; O1G22_34815 [WBO67627.1]; O1G22_00295 (fragment) [WBO69509.1]; O1G22_43625 (YicI) [WBO69636.1]
GH32 (2): O1G22_38300 [WBO68255.1]; O1G22_38320 [WBO68259.1]
GH33 (2): O1G22_28455 [WBO66458.1]; O1G22_07885 [WBO62741.1]
GH35 (2): O1G22_28865 [WBO66528.1]; O1G22_31180 [WBO66955.1]
GH35+CBM51 (1): O1G22_02160 [WBO61740.1]
GH36 (3): O1G22_11440 [WBO63399.1]; O1G22_00290 [WBO61432.1]; O1G22_06885 [WBO69138.1]
GH38 (1): O1G22_07320 [WBO62643.1]
GH39 (1): O1G22_32985 [WBO67285.1]
GH39+CBM13 (1): O1G22_01050 [WBO61554.1]
GH39+CBM35+CBM35+CBM35 (1): O1G22_40580 [WBO68662.1]
GH42 (4): O1G22_12100 [WBO63515.1]; O1G22_03525 (fragment) [WBO69096.1]; O1G22_39980 [WBO68559.1]; O1G22_37125 [WBO68047.1]
GH43 (2): O1G22_28855 [WBO66526.1]; O1G22_09545 [WBO63049.1]
GH43+CBM13 (2): O1G22_09540 [WBO63048.1]; O1G22_03600 [WBO61981.1]
GH43+CBM91 (4): O1G22_00280 [WBO61430.1]; O1G22_09635 [WBO63066.1]; O1G22_32075 [WBO67118.1]; O1G22_01000 [WBO61547.1]
GH46 (1): O1G22_38600 [WBO68311.1]
GH51 (5): O1G22_26920 [WBO66178.1]; O1G22_01185 [WBO61575.1]; O1G22_07745 [WBO62719.1]; O1G22_28860 [WBO66527.1]; O1G22_38510 [WBO68295.1]
GH51+CBM13 (1): O1G22_00285 [WBO61431.1]
GH54+CBM13 (2): O1G22_01055 [WBO61555.1]; O1G22_01085 [WBO61558.1]
GH54+CBM42 (2): O1G22_03585 [WBO61978.1]; O1G22_29505 [WBO66644.1]
GH59+CBM13 (1): O1G22_01045 [WBO61553.1]
GH62 (1): O1G22_40205 (fragment) [WBO68596.1]
GH63 (2): O1G22_28570 [WBO66479.1]; O1G22_40605 [WBO68667.1]
GH64 (1): O1G22_38385 [WBO69468.1]
GH65 (4): O1G22_04705 [WBO62174.1]; O1G22_04995 [WBO62222.1]; O1G22_06300 [WBO69135.1]; O1G22_40295 [WBO68607.1]
GH74 (2): O1G22_12105 (fragment) [WBO69518.1]; O1G22_01305 [WBO69074.1]
GH74+CBM2 (1): O1G22_07940 [WBO62752.1]
GH75 (1): O1G22_37330 [WBO68084.1]
GH77 (1): O1G22_27675 (MalQ) [WBO66321.1]
GH78 (1): O1G22_02880 [WBO61859.1]
GH92 (3): O1G22_04160 [WBO62084.1]; O1G22_07735 [WBO62717.1]; O1G22_06185 [WBO62438.1]
GH92+CBM13 (1): O1G22_02605 [WBO61810.1]
GH93+CBM13+CBM13 (1): O1G22_26925 [WBO66179.1]
GH95 (2): O1G22_12095 [WBO63514.1]; O1G22_37980 [WBO68201.1]
GH97 (1): O1G22_03595 [WBO61980.1]
GH114 (1): O1G22_05485 [WBO62307.1]
GH115 (1): O1G22_17130 [WBO64434.1]
GH127 (1): O1G22_02655 [WBO61819.1]
GH135 (2): O1G22_30315 [WBO66791.1]; O1G22_14755 [WBO63999.1]
GH141+CBM108+CBM108 (1): O1G22_41015 [WBO68736.1]
GH146 (1): O1G22_38910 [WBO68367.1]
GH154 (1): O1G22_41095 [WBO68751.1]
GH159 (1): O1G22_09605 [WBO63060.1]
GH172 (1): O1G22_41045 [WBO68742.1]
GH176 (2): O1G22_11270 [WBO63370.1]; O1G22_28565 [WBO66478.1]
GH178 (1): O1G22_29455 [WBO66635.1]
GH184 (2): O1G22_14980 [WBO64042.1]; O1G22_32205 [WBO67142.1]
GHnc (10): O1G22_32580 [WBO67213.1]; O1G22_01960 [WBO61706.1]; O1G22_31300 [WBO66978.1]; O1G22_08505 [WBO62857.1]; O1G22_29355 [WBO66617.1]; O1G22_27255 [WBO66242.1]; O1G22_17555 [WBO64511.1]; O1G22_16410 [WBO64302.1]; O1G22_08555 [WBO69156.1]; O1G22_07750 [WBO69149.1]
GHnc+CBM50 (5): O1G22_24970 [WBO65832.1]; O1G22_06210 [WBO62442.1]; O1G22_24975 [WBO65833.1]; O1G22_02865 [WBO61856.1]; O1G22_32845 [WBO67257.1]
GT1 (5): O1G22_05675 [WBO62341.1]; O1G22_09790 (MgT) [WBO63097.1]; O1G22_40260 (fragment) [WBO68604.1]; O1G22_35310 [WBO67715.1]; O1G22_05200 [WBO69120.1]
GT2 (21): O1G22_15670 [WBO64165.1]; O1G22_01385 [WBO61610.1]; O1G22_21030 [WBO65140.1]; O1G22_33005 [WBO67289.1]; O1G22_25575 [WBO65937.1]; O1G22_15660 [WBO64163.1]; O1G22_25595 [WBO65941.1]; O1G22_16130 [WBO64247.1]; O1G22_25275 [WBO65886.1]; O1G22_18035 [WBO64600.1]; O1G22_26525 [WBO66110.1]; O1G22_25540 [WBO65931.1]; O1G22_21710 [WBO65262.1]; O1G22_41025 [WBO68738.1]; O1G22_36430 [WBO69451.1]; O1G22_43550 (fragment) [WBO69622.1]; O1G22_38965 [WBO68377.1]; O1G22_39730 [WBO68515.1]; O1G22_34670 [WBO67599.1]; O1G22_37010 [WBO69456.1]; O1G22_41030 [WBO68739.1]
GT4 (20): O1G22_01460 [WBO61624.1]; O1G22_14775 [WBO64003.1]; O1G22_03240 (fragment) [WBO61922.1]; O1G22_19775 [WBO64913.1]; O1G22_27270 [WBO66245.1]; O1G22_30545 [WBO66837.1]; O1G22_30305 (PelF) [WBO66789.1]; O1G22_03235 (fragment) [WBO61921.1]; O1G22_32725 [WBO67235.1]; O1G22_27295 [WBO66249.1]; O1G22_22835 (MshA) [WBO65457.1]; O1G22_29445 [WBO66633.1]; O1G22_06195 (GlgA) [WBO62440.1]; O1G22_01420 [WBO61616.1]; O1G22_34170 [WBO67506.1]; O1G22_27785 [WBO69370.1]; O1G22_39905 (MshA) [WBO69478.1]; O1G22_34725 [WBO67610.1]; O1G22_34730 [WBO67611.1]; O1G22_07530 [WBO69147.1]
GT20 (1): O1G22_23135 [WBO65508.1]
GT26 (1): O1G22_19785 [WBO64915.1]
GT28 (2): O1G22_30790 (MurG) [WBO66883.1]; O1G22_39215 [WBO68424.1]
GT35 (1): O1G22_13500 [WBO63771.1]
GT39 (1): O1G22_24655 [WBO65775.1]
GT51 (6): O1G22_19115 [WBO64796.1]; O1G22_15400 [WBO64118.1]; O1G22_40285 [WBO68605.1]; O1G22_21210 [WBO69287.1]; O1G22_26195 [WBO69355.1]; O1G22_29185 [WBO69387.1]
GT81 (1): O1G22_23140 [WBO69306.1]
GT87 (2): O1G22_24180 [WBO65692.1]; O1G22_29320 [WBO66611.1]
GT119 (6): O1G22_27990 (RodA) [WBO66375.1]; O1G22_30785 (FtsW) [WBO66882.1]; O1G22_19210 (RodA) [WBO64810.1]; O1G22_14065 [WBO63874.1]; O1G22_32210 [WBO67143.1]; O1G22_20795 [WBO65094.1]
GTnc (7): O1G22_32860 [WBO67260.1]; O1G22_25335 [WBO65897.1]; O1G22_18775 [WBO64735.1]; O1G22_25545 [WBO65932.1]; O1G22_19745 [WBO64907.1]; O1G22_33000 [WBO67288.1]; O1G22_06970 [WBO69140.1]
PL1 (3): O1G22_20490 [WBO65040.1]; O1G22_32090 [WBO67121.1]; O1G22_40560 [WBO68658.1]
PL3 (1): O1G22_36650 [WBO67959.1]
PL4 (2): O1G22_09535 [WBO63047.1]; O1G22_40555 [WBO68657.1]
PL8 (1): O1G22_12885 [WBO63658.1]
PL9 (2): O1G22_04275 [WBO62104.1]; O1G22_32100 [WBO67123.1]
PL12 (1): O1G22_01435 [WBO61619.1]
PL26 (1): O1G22_34105 [WBO67494.1]
PL27 (1): O1G22_09505 (fragment) [WBO63041.1]
PL42 (1): O1G22_05700 [WBO62345.1]
CE1 (1): O1G22_40620 [WBO68669.1]
CE4 (7): O1G22_06035 [WBO62409.1]; O1G22_02145 [WBO61739.1]; O1G22_04195 [WBO62089.1]; O1G22_39200 [WBO68421.1]; O1G22_38775 [WBO68343.1]; O1G22_09320 [WBO69165.1]; O1G22_39210 [WBO68423.1]
CE7 (2): O1G22_01325 [WBO61598.1]; O1G22_37235 [WBO68067.1]
CE8 (1): O1G22_32095 [WBO67122.1]
CE9 (1): O1G22_23110 (NagA) [WBO69304.1]
CE12 (2): O1G22_09530 [WBO63046.1]; O1G22_32085 [WBO67120.1]
CE14 (2): O1G22_15690 (McA) [WBO64169.1]; O1G22_15040 (MshB) [WBO64053.1]
CEnc+CBM13 (2): O1G22_01075 [WBO61557.1]; O1G22_01035 [WBO61551.1]
CBM2 (1): O1G22_09440 [WBO63028.1]
CBM2+GH18 (2): O1G22_13875 [WBO63837.1]; O1G22_26700 [WBO66139.1]
CBM2+GH48 (1): O1G22_07935 [WBO62751.1]
CBM2+GH5 (1): O1G22_07930 [WBO62750.1]
CBM2+GH6 (1): O1G22_07925 [WBO62749.1]
CBM13 (5): O1G22_00030 [WBO61389.1]; O1G22_20020 [WBO64955.1]; O1G22_00590 [WBO61479.1]; O1G22_40690 (fragment) [WBO68683.1]; O1G22_13750 [WBO69203.1]
CBM13+GH39 (1): O1G22_40610 [WBO68668.1]
CBM13+GH54 (1): O1G22_01065 [WBO69071.1]
CBM13+GH55 (1): O1G22_06320 [WBO62460.1]
CBM13+GH62 (1): O1G22_01020 [WBO61549.1]
CBM13+GH74 (1): O1G22_43125 [WBO69551.1]
CBM16+GH18 (1): O1G22_15555 [WBO64142.1]
CBM32+GH29+CBM13 (2): O1G22_03455 [WBO61959.1]; O1G22_40695 [WBO68684.1]
CBM35 (1): O1G22_23100 [WBO65503.1]
CBM42 (1): O1G22_31900 [WBO67085.1]
CBM47+CBM13+GH141 (1): O1G22_03590 [WBO61979.1]
CBM48+GH13 (6): O1G22_09850 (TreZ) [WBO63107.1]; O1G22_13520 (GlgB) [WBO63775.1]; O1G22_09810 (GlgX) [WBO63101.1]; O1G22_13415 (GlgX) [WBO63755.1]; O1G22_38135 (GlgX) [WBO68229.1]; O1G22_38105 (GlgB) [WBO68223.1]
CBM50 (1): O1G22_39040 [WBO69473.1]
CBM50+GHnc (1): O1G22_01600 [WBO61650.1]
CBM61+GH53 (1): O1G22_37130 [WBO68048.1]
CBM63 (2): O1G22_20045 (fragment) [WBO64959.1]; O1G22_01250 [WBO61587.1]
CBM108 (1): O1G22_02450 [WBO61786.1]
CBM108+CBM108 (1): O1G22_09580 [WBO63056.1]
CBMnc (6): O1G22_05400 [WBO62292.1]; O1G22_17860 [WBO64569.1]; O1G22_08485 [WBO62853.1]; O1G22_25150 [WBO65864.1]; O1G22_05465 [WBO62303.1]; O1G22_35285 [WBO67711.1]
CBMnc+GH39 (1): O1G22_02675 [WBO61823.1]
CBMnc+GH92 (1): O1G22_10275 [WBO63188.1]